Exopolysaccharide biosynthesis - Suttonella sp. R2A3
KEGG pathway sutr00543
Organism: Suttonella sp. R2A3 (Prokaryotes > Bacteria > other Gammaproteobacteria > Suttonella)
Genes are placed on KEGG's reference pathway by orthology. The organism may not use every step.
Class: Metabolism > Glycan biosynthesis and metabolism

[Genes]
  cysE (L0B52_03770): serine O-acetyltransferase [K00640; EC 2.3.1.30]
